Organism: Methanosphaerula palustris E1-9c, genome GCF_000021965.1 (Euryarchaeota); 1 of 4 orthologous groups of one pathway present.

- OCDMu, Ornithine cyclodeaminase (COG2423; EC 4.3.1.12): MPAL_RS17265 (WP_269078492.1, 56 aa), MPAL_RS17270 (WP_269078467.1, 56 aa)
Not found in this genome: ProB (COG0263), ProA (COG0014), ProC (COG0345)

Pathway or system: Proline biosynthesis.
